Coenzyme F0 biosynthesis in Mycobacterium gastri

Class: Cofactor biosynthesis. Proteins placed by automatic annotation (unreviewed entries).

Member: 5-amino-6-(D-ribitylamino)uracil--L-tyrosine 4-hydroxyphenyl transferase (EC 2.5.1.147); 7,8-didemethyl-8-hydroxy-5-deazariboflavin synthase (EC 4.3.1.32). Genes: fbiC (AWC07_20005, A0A1X1UPP4)
  5-amino-6-(D-ribitylamino)uracil + L-tyrosine + S-adenosyl-L-methionine = 5-amino-5-(4-hydroxybenzyl)-6-(D-ribitylimino)-5,6-dihydrouracil + 2-iminoacetate + 5'-deoxyadenosine + L-methionine + H(+) [RHEA:55200]
  5-amino-5-(4-hydroxybenzyl)-6-(D-ribitylimino)-5,6-dihydrouracil + S-adenosyl-L-methionine = 7,8-didemethyl-8-hydroxy-5-deazariboflavin + 5'-deoxyadenosine + L-methionine + NH4(+) + H(+) [RHEA:55204]
